Aminoacyl-tRNA biosynthesis in unclassified Christensenellaceae-Catabacteriaceae (metagenomic species pangenome msp_1094)
Subsystem of Gut microbiome atlas model msp_1094, a genome-scale metabolic model of unclassified Christensenellaceae-Catabacteriaceae (metagenomic species pangenome msp_1094). It holds 17 reactions.
The model file names no subsystems; reactions are grouped by the subsystem or pathway that their identifiers have in BiGG, VMH, KEGG or MetaCyc, so a group may be only a fragment of its pathway.

reaction | equation | compartment | EC | gene rule | PMID
L-Tyrosine:tRNA(Tyr) ligase (AMP-forming) | ATP + H+ + L-Tyrosine + tRNA(Tyr) => PPi + AMP + L-Tyrosyl-tRNA(Tyr) | cytosol | 6.1.1.1 | - | -
L-Alanine:tRNA(Ala) ligase (AMP-forming) | ATP + L-Alanine + H+ + tRNA(Ala) => PPi + AMP + L-Alanyl-tRNA | cytosol | 6.1.1.7 | - | -
L-Arginine:tRNA(Arg) ligase (AMP-forming) | ATP + L-Arginine + H+ + tRNA(Arg) => PPi + AMP + L-Arginyl-tRNA | cytosol | 6.1.1.19 | - | -
L-Cysteine:tRNA(Cys) ligase (AMP-forming) | ATP + H+ + L-Cysteine + tRNA(Cys) => PPi + AMP + L-Cysteinyl-tRNA(Cys) | cytosol | 6.1.1.16 | - | -
L-Glutamine:tRNA(Gln) ligase (AMP-forming) | ATP + L-Glutamine + H+ + tRNA(Gln) => PPi + AMP + Gln-tRNA(Gln) | cytosol | 6.1.1.18 | - | -
Glycine:tRNA(Gly) ligase (AMP-forming) | ATP + Glycine + H+ + tRNA(Gly) => PPi + AMP + Glycyl-tRNA(Gly) | cytosol | 6.1.1.14 | - | -
L-Histidine:tRNA(His) ligase (AMP-forming) | ATP + H+ + L-Histidine + tRNA(His) => PPi + AMP + L-Histidyl-tRNA(His) | cytosol | 6.1.1.21 | - | -
L-Isoleucine:tRNA(Ile) ligase (AMP-forming) | ATP + H+ + L-Isoleucine + tRNA(Ile) => PPi + AMP + L-Isoleucyl-tRNA(Ile) | cytosol | 6.1.1.5 | - | -
L-Leucine:tRNA(Leu) ligase (AMP-forming) | ATP + H+ + L-Leucine + tRNA(Leu) => PPi + AMP + L-Leucyl-tRNA | cytosol | 6.1.1.4 | - | -
L-Methionine:tRNAMet ligase (AMP-forming) | ATP + L-Methionine + H+ + tRNA(Met) => PPi + AMP + L-Methionyl-tRNA | cytosol | 6.1.1.10 | - | -
L-Phenylalanine:tRNA(Ala) ligase (AMP-forming) | ATP + L-Phenylalanine + H+ + tRNA(Phe) => PPi + AMP + L-Phenylalanyl-tRNA(Phe) | cytosol | 6.1.1.20 | - | -
L-Proline:tRNA(Pro) ligase (AMP-forming) | ATP + H+ + L-Proline + tRNA(Pro) => PPi + AMP + L-Prolyl-tRNA(Pro) | cytosol | 6.1.1.15 | - | -
L-Serine:tRNA(Ser) ligase (AMP-forming) | ATP + L-Serine + tRNA(Ser) => PPi + AMP + L-Seryl-tRNA(Ser) | cytosol | 6.1.1.11 | - | -
L-Threonine:tRNA(Thr) ligase (AMP-forming) | ATP + L-Threonine + tRNA(Thr) => PPi + AMP + L-Threonyl-tRNA(Thr) | cytosol | 6.1.1.3 | - | -
L-Tryptophan -tRNA(Trp) ligase (AMP-forming) | ATP + L-Tryptophan + H+ + tRNA(Trp) => PPi + AMP + L-Tryptophanyl-tRNA(Trp) | cytosol | 6.1.1.2 | - | -
L-Valine:tRNAVal ligase (AMP-forming) | ATP + H+ + L-Valine + tRNA(Val) => PPi + AMP + L-Valyl-tRNA(Val) | cytosol | 6.1.1.9 | - | -
L-Aspartate:tRNA(Asp) ligase (AMP-forming) | ATP + L-Aspartate + H+ + tRNA(Asp) => PPi + AMP + L-Aspartyl-tRNA(Asp) | cytosol | 6.1.1.12, 6.1.1.23 | - | -